One subsystem of AGORA2 Prevotella oulorum ATCC 43324, a genome-scale metabolic model of Prevotella oulorum ATCC 43324, version 2.01: 11 reactions and 10 genes.
Reactions are grouped by the subsystem they have in other AGORA2 strains.

reaction | equation | compartment | EC | gene rule | PMID
adenylsuccinate lyase | N6-(1,2-Dicarboxyethyl)-AMP <=> AMP + Fumarate | cytoplasm | 4.3.2.2 | B5D19_RS03670 | -
adenylosuccinate lyase | (S)-2-[5-Amino-1-(5-phospho-D-ribosyl)imidazole-4-carboxamido]succinate <=> 5-Amino-1-(5-Phospho-D-ribosyl)imidazole-4-carboxamide + Fumarate | cytoplasm | 4.3.2.2 | B5D19_RS03670 | -
Phosphoribosylaminoimidazolecarboxamide Formyltransferase | 10-Formyltetrahydrofolate + 5-Amino-1-(5-Phospho-D-ribosyl)imidazole-4-carboxamide <=> 5-Formamido-1-(5-phospho-D-ribosyl)imidazole-4-carboxamide + 5,6,7,8-Tetrahydrofolate | cytoplasm | 2.1.2.3 | (B5D19_RS05160 or B5D19_RS11125) and (B5D19_RS05160 or B5D19_RS11125) | -
IMP Cyclohydrolase | H2O + IMP <=> 5-Formamido-1-(5-phospho-D-ribosyl)imidazole-4-carboxamide | cytoplasm | 2.1.2.3, 3.5.4.10 | (B5D19_RS11125 or B5D19_RS05160) and (B5D19_RS11125 or B5D19_RS05160) | -
Glutamine Phosphoribosyldiphosphate Amidotransferase | L-glutamine + H2O + 5-Phospho-alpha-D-ribose 1-diphosphate => L-glutamate + Diphosphate + 5-Phospho-beta-D-ribosylamine | cytoplasm | 2.4.2.14 | B5D19_RS09180 | -
phosphoribosylglycinamide synthetase | ATP + Glycine + 5-Phospho-beta-D-ribosylamine => ADP + N1-(5-Phospho-D-ribosyl)glycinamide + H+ + phosphate | cytoplasm | 6.3.4.13 | B5D19_RS04990 | -
GAR transformylase-T | ATP + Formate + N1-(5-Phospho-D-ribosyl)glycinamide => ADP + N2-Formyl-N1-(5-phospho-D-ribosyl)glycinamide + H+ + phosphate | cytoplasm | 2.1.2.- | B5D19_RS09340 | -
Phosphoribosylformylglycinamidine Synthase | ATP + N2-Formyl-N1-(5-phospho-D-ribosyl)glycinamide + L-glutamine + H2O => ADP + 2-(Formamido)-N1-(5-phospho-D-ribosyl)acetamidine + L-glutamate + H+ + phosphate | cytoplasm | 6.3.5.3 | B5D19_RS08535 and unknown gene and B5D19_RS08535 | -
phosphoribosylaminoimidazole synthase | ATP + 2-(Formamido)-N1-(5-phospho-D-ribosyl)acetamidine => ADP + 5-amino-1-(5-phospho-D-ribosyl)imidazole + 2 H+ + phosphate | cytoplasm | 6.3.3.1 | B5D19_RS04935 | -
Phosphoribosylaminoimidazole carboxylase | 5-amino-1-(5-phospho-D-ribosyl)imidazole + ATP + Bicarbonate => 5-amino-1-(5-phospho-D-ribosyl)imidazole-4-carboxylate + ADP + H+ + phosphate | cytoplasm | 4.1.1.21 | B5D19_RS03960 and unknown gene | -
phosphoribosylaminoimidazolesuccinocarboxamide synthase | 5-amino-1-(5-phospho-D-ribosyl)imidazole-4-carboxylate + L-aspartate + ATP => (S)-2-[5-Amino-1-(5-phospho-D-ribosyl)imidazole-4-carboxamido]succinate + ADP + H+ + phosphate | cytoplasm | 6.3.2.6 | B5D19_RS04920 | -

Subsystem: Purine synthesis